Organism: Rattus norvegicus (translated from human by orthology)

Regulation collected from pathway and interaction resources:
A6HPG9 acts on [this gene product] [ACSN, HINT; PMID 15526035, 16200211, 16218961, 17344420, 20025615, 20816094, 24344204, 33961781]
Ecsit (Evolutionarily conserved signaling intermediate in Toll pathway, mitochondrial) acts on [this gene product] [ACSN, HINT; PMID 15526035, 16200211, 16218961, 17344420, 20025615, 20816094, 24344204, 33961781]
Binding partners, no direction known: Timmdc1 [HINT, HuRI, IntAct; PMID 33961781, 32296183]

Target: A6JZT7
Identifier: A6JZT7